Clusters of the STRING functional association network
Organism: Shigella boydii CDC 3083-94

Mixed, incl. rRNA processing, and His-Me finger superfamily: rlmF, ACD06730.1, ACD07797.1, galR, galP, sprT, endA, rsmE, yqgE, yqgF, rlmG, ACD10337.1, ACD07636.1, ACD09193.1, alx
Mixed, incl. RNA 5-end processing, and His-Me finger superfamily: galP, sprT, endA, rsmE, yqgE, yqgF
Mixed, incl. Phospholipase activity, and Lipid transport: pssA, aas, lplT, pldA, pldB, ACD07042.1, psd
Mixed, incl. Oxidoreductase family, NAD-binding Rossmann fold, and rRNA (guanine-N(2)-)-methyltransferase RsmC/RlmG: galR, rlmG, ACD10337.1, ACD07636.1, ACD09193.1, alx
Mostly uncharacterized, incl. Phage regulatory protein Rha (Phage_pRha), and LexA-like: ACD06688.1, ACD07355.1, phrB, ACD07577.1, ACD09576.1, ACD07838.1, ACD07117.1, ACD09566.1, ACD09106.1, ACD06553.1, ACD06890.1, ACD08790.1, ACD07513.1, mlrA, ACD06809.1, ACD07124.1, yebF, yebG, sulA, recN, dinF, lexA
Mixed, incl. Phage regulatory protein Rha (Phage_pRha), and LexA-like: ACD07577.1, ACD09576.1, ACD07838.1, ACD07117.1, ACD09566.1, ACD09106.1, ACD06553.1, ACD06890.1, ACD08790.1, ACD06809.1, ACD07124.1, yebF, yebG, sulA, recN, dinF, lexA
Mixed, incl. Peptidase S24-like, and RecF/RecN/SMC, N-terminal: ACD09566.1, yebF, yebG, sulA, recN
Mixed, incl. Phage regulatory protein Rha (Phage_pRha), and Protein serine kinase activity: ACD07838.1, ACD07117.1, ACD09106.1, ACD06553.1, ACD06890.1, ACD08790.1, ACD06809.1, ACD07124.1
Mixed, incl. MerR transcriptional regulator, and Nucleus: ACD06688.1, ACD07355.1, phrB, ACD07513.1, mlrA
Mixed, incl. Aldose 1-epimerase, and Virulence factor BrkB: ACD07859.1, ACD07447.1, ACD07363.1, ACD07033.1, ACD07015.1, ACD06417.1, yihX, rbn, dtd, ACD07381.1
Mixed, incl. Aldose 1-epimerase, and Virulence factor BrkB: ACD06417.1, yihX, rbn, dtd, ACD07381.1
Arginine and proline metabolism, and Orn/Lys/Arg decarboxylase, C-terminal: speD, speE, ldcC1, astE, astB, ACD10014.1, astD, astA, astC, ACD07216.1, ACD09801.1, ACD10329.1, ACD10219.1, speB, speA, ACD07516.1, ACD07707.1, ACD09708.1, adiA
Polyamine biosynthesis, and Orn/Lys/Arg decarboxylase, N-terminal: speD, speE, speB, speA, ACD07516.1, adiA
Arginine metabolism: astE, astB, astD, astA, astC
Mixed, incl. LysR, substrate-binding, and DNA binding HTH domain, AraC-type: araC, ACD08579.1, ACD08711.1, ACD08190.1, ACD06980.1, ACD09859.1, ACD07467.1, ACD08810.1, ACD09427.1, ACD06470.1, nac, cbl, ACD07864.1, ACD09059.1, ACD06802.1, ACD08379.1, abgR, ACD07602.1, ACD08181.1, ACD06767.1, marB, marA, marR, marC, ACD06652.1, ACD09587.1, ACD08726.1, ACD06760.1, cfa, ACD06414.1, grxA, lrhA, ACD07410.1, ACD06626.1, ACD07221.1, ACD09495.1, ACD07768.1, ACD08246.1, ACD06308.1, lysR, tdcA, aaeR, gadW, gadX, ACD10432.1, ilvY, hdfR, rhaU, rhaB, ACD07689.1, rhaS, rhaT, rhaR, oxyR, ACD07898.1, soxS, soxR, melR, rob
LysR, substrate-binding, and DNA binding HTH domain, AraC-type: araC, ACD08579.1, ACD08711.1, ACD08190.1, ACD06980.1, ACD09859.1, nac, cbl, ACD07864.1, ACD09059.1, ACD06802.1, ACD08379.1, abgR, ACD07602.1, ACD08181.1, ACD06767.1, marB, marA, marR, marC, ACD06652.1, ACD09587.1, ACD08726.1, ACD06760.1, cfa, ACD06414.1, grxA, lrhA, ACD09495.1, ACD07768.1, ACD08246.1, ACD06308.1, lysR, tdcA, aaeR, gadW, gadX, ACD10432.1, ilvY, hdfR, rhaU, rhaB, ACD07689.1, rhaS, rhaT, rhaR, oxyR, ACD07898.1, soxS, soxR, melR, rob
LysR substrate binding domain, and Protein-L-isoaspartate(D-aspartate) O-methyltransferase (PCMT): ACD08579.1, ACD08190.1, ACD06980.1, ACD09859.1, nac, cbl, abgR, ACD07602.1, ACD06652.1, ACD09587.1, ACD08726.1, ACD06760.1, cfa, lrhA, ACD09495.1, ACD07768.1, ACD08246.1, ACD06308.1, lysR, tdcA, aaeR, ACD10432.1, ilvY, hdfR
LysR substrate binding domain: ACD08579.1, ACD08190.1, nac, cbl, abgR, ACD07602.1, ACD06652.1, ACD09587.1, lrhA, ACD08246.1, ACD06308.1, lysR, tdcA, aaeR, ACD10432.1, ilvY, hdfR
Bacterial regulatory helix-turn-helix protein, lysR family: ACD08579.1, ACD08190.1, abgR, ACD07602.1, ACD06652.1, lrhA, lysR, tdcA, aaeR, ACD10432.1, hdfR
Bacterial regulatory helix-turn-helix protein, lysR family: ACD08579.1, lrhA, lysR, aaeR, hdfR
Mixed, incl. Surface antigen D15-like, and Gamma-glutamyl cyclotransferase-like: tsx, slyB, ACD08410.1, ACD09118.1, ACD08521.1, ACD07472.1
Mixed, incl. DNA binding HTH domain, AraC-type, and Rhamnose metabolic process: araC, ACD08711.1, ACD08181.1, ACD06767.1, marB, marA, marR, marC, ACD06414.1, grxA, gadW, gadX, rhaU, rhaB, ACD07689.1, rhaS, rhaT, rhaR, oxyR, ACD07898.1, soxS, soxR, melR, rob
Transcription regulator HTH, AraC- type, and Rhamnose metabolic process: araC, ACD08711.1, ACD06414.1, grxA, gadW, gadX, rhaU, rhaB, ACD07689.1, rhaS, rhaT, rhaR, oxyR, ACD07898.1, soxS, soxR, melR, rob
Transcription regulator HTH, AraC- type, and Rhamnose metabolic process: araC, ACD08711.1, ACD06414.1, gadW, gadX, rhaU, rhaB, ACD07689.1, rhaS, rhaT, rhaR, melR, rob
AraC-type arabinose-binding/dimerisation domain, and Transcription regulator HTH, AraC- type: araC, ACD08711.1, ACD06414.1, rhaS, rhaR, melR
Mixed, incl. Glutaredoxin, and MerR transcriptional regulator: grxA, oxyR, ACD07898.1, soxS, soxR
Mixed, incl. Helix_turn_helix multiple antibiotic resistance protein, and HTH domain AraC-type, conserved site: ACD08181.1, ACD06767.1, marB, marA, marR
Mixed, incl. Histidine kinase, and LytTR DNA-binding domain: ACD07467.1, ACD08810.1, ACD09427.1, ACD06470.1, ACD07410.1, ACD06626.1, ACD07221.1
Mixed, incl. Transcription regulator HTH, LysR, and Transposase, IS1: ACD08586.1, ACD09848.1, cysB, ACD07717.1, ACD08174.1
Mixed, incl. Major facilitator superfamily, and Cold shock, CspA: yaaA, agcS, araJ, cspE, ACD07294.1, sotB, ACD09732.1, clcB, ACD06854.1, ACD06393.1, purR, yeaN, ACD08053.1, rrmA, cspC, ACD08767.1, ACD07570.1, ACD09172.1, ACD09811.1, ACD08877.1, ACD09000.1, ACD08240.1, ACD10097.1, ACD10244.1, ACD07360.1
Mixed, incl. Major facilitator superfamily, and uroporphyrin-III C-methyltransferase activity: yaaA, agcS, araJ, sotB, ACD09732.1, clcB, ACD06854.1, ACD06393.1, purR, yeaN, ACD08053.1, ACD10097.1, ACD10244.1, ACD07360.1
Mixed, incl. NmrA-like family, and Sugar (and other) transporter: araJ, sotB, ACD09732.1, ACD10097.1, ACD10244.1, ACD07360.1
Mixed, incl. uroporphyrin-III C-methyltransferase activity, and Chloride: yaaA, agcS, clcB, yeaN, ACD08053.1
Mixed, incl. Cold shock, CspA, and Cytosolic ribosome: cspE, ACD07294.1, rrmA, cspC, ACD08767.1, ACD07570.1, ACD09172.1, ACD09811.1, ACD08877.1, ACD09000.1, ACD08240.1
Mixed, incl. Cytosolic ribosome, and Cold shock, CspA: cspC, ACD09172.1, ACD09811.1, ACD08877.1, ACD08240.1
Mostly uncharacterized, incl. Copper ion binding, and AbgT putative transporter family: cueO, ACD07404.1, maa, cueR, ACD06710.1, ACD07338.1, ACD06765.1, ACD06391.1, ompW, ACD08984.1, ACD07778.1, ACD10241.1, fnr, ogt, ACD07187.1, ACD09896.1, ACD10443.1, abgB, ves, ACD10109.1, ACD06734.1, sufI, ACD09028.1, zntR, ACD07056.1, arsC2, arsB, arsR, ACD09869.1, tag, ACD07322.1, ACD08211.1, ACD08419.1, ACD09394.1
Mixed, incl. Copper ion binding, and NAD(P)-binding domain: cueO, cueR, ACD06710.1, ACD07338.1, ACD06765.1, ACD06391.1, ACD08984.1, ACD07778.1, ACD10241.1, ves, ACD10109.1, sufI, ACD09028.1, zntR, ACD07056.1, arsC2, arsB, arsR, ACD08211.1, ACD08419.1, ACD09394.1
Mixed, incl. Multicopper oxidase, and MerR transcriptional regulator: cueO, cueR, ACD06710.1, ACD07338.1, ACD06765.1, ACD06391.1, ACD08984.1, ACD07778.1, ACD10241.1, sufI, zntR, ACD07056.1
Multicopper oxidase, and NAD(P)-binding domain: cueO, cueR, ACD08984.1, ACD10241.1, sufI
Mixed, incl. Peroxiredoxin, AhpC-type, and Outer membrane lipoprotein Slp: ACD09530.1, slp, gcvR, bcp, smg
